Organism: Citrus sinensis

Inferred computationally, by protein orthology, from the curated rice pathway; names of forms and residue numbers follow that pathway's proteins.

Steps in order:

Step 1. aspartate kinase
L-Asp + ATP -> L-aspartyl-4-phosphate + ADP
Compartment: cytosol
Enzyme or catalyst: Homologues of aspartokinase (LOC_OS03G63330.1), aspartate kinase activity (EC 2.7.2.4)
Where:
  L-Asp = L-aspartate(1-)
  L-aspartyl-4-phosphate = 4-phospho-L-aspartic acid
  Homologues of aspartokinase (LOC_OS03G63330.1) = any of orange1.1g018295m, orange1.1g008693m, orange1.1g012808m, orange1.1g016545m, orange1.1g008621m
Next: step 2
Leads on, in another pathway, to: aspartate-semialdehyde dehydrogenase plastidic

Step 2. aspartate-semialdehyde dehydrogenase
L-aspartyl-4-phosphate + NADPH + H+ -> L-aspartate-semialdehyde + NADP+ + Pi
Compartment: cytosol
Enzyme or catalyst: aspartate-semialdehyde dehydrogenase, aspartate-semialdehyde dehydrogenase (NADP+) activity (EC 1.2.1.11)
Where:
  L-aspartate-semialdehyde = L-aspartic 4-semialdehyde
  aspartate-semialdehyde dehydrogenase = any of Homologues of semialdehyde dehydrogenase (LOC_OS03G42110.1), Homologues of semialdehyde dehydrogenase (LOC_OS03G55280.1)
  Homologues of semialdehyde dehydrogenase (LOC_OS03G42110.1) = any of orange1.1g021865m, orange1.1g015441m
  Homologues of semialdehyde dehydrogenase (LOC_OS03G55280.1) = any of orange1.1g023678m, orange1.1g017153m
Next: step 3
Leads on, in another pathway, to: homoserine dehydrogenase

Step 3. dihydrodipicolinate synthase
L-aspartate-semialdehyde + PYR -> L-2,3-dihydrodipicolinate + 2 H2O
Compartment: cytosol
Enzyme or catalyst: Homologues of dihydrodipicolinate synthase (LOC_OS04G48540.1), 4-hydroxy-tetrahydrodipicolinate synthase activity (EC 4.3.3.7)
Where:
  PYR = pyruvate
  L-2,3-dihydrodipicolinate = (S)-2,3-dihydrodipicolinic acid
  Homologues of dihydrodipicolinate synthase (LOC_OS04G48540.1) = any of orange1.1g018253m, orange1.1g018443m
Next: step 4
Leads on, in another pathway, to: dihydrodipicolinate reductase plastidic

Step 4. dihydrodipicolinate reductase
L-2,3-dihydrodipicolinate + NAD(P)H + H+ -> tetrahydrodipicolinate + NAD(P)+
Compartment: cytosol
Enzyme or catalyst: dihydrodipicolinate reductase, 4-hydroxy-tetrahydrodipicolinate reductase activity (EC 1.17.1.8)
Where:
  NAD(P)H = any of NADH, NADPH
  tetrahydrodipicolinate = (S)-2,3,4,5-tetrahydrodipicolinate(2-)
  NAD(P)+ = any of NAD+, NADP+
  dihydrodipicolinate reductase = any of Homologues of dihydrodipicolinate reductase (LOC_OS03G02570.1), Homologues of semialdehyde dehydrogenase (LOC_OS03G42110.1), Homologues of dihydrodipicolinate reductase (LOC_OS02G24020.1), Homologues of uncharacterized protein ycf39 (LOC_OS08G44000.1), Homologues of glyceraldehyde-3-phosphate dehydrogenase (LOC_OS04G40950.1), Homologues of glyceraldehyde-3-phosphate dehydrogenase (LOC_OS08G03290.1)
  Homologues of dihydrodipicolinate reductase (LOC_OS03G02570.1) = any of orange1.1g022250m, orange1.1g022057m, orange1.1g027747m, orange1.1g027650m, orange1.1g031216m, orange1.1g025154m, orange1.1g031341m
  Homologues of dihydrodipicolinate reductase (LOC_OS02G24020.1) = any of orange1.1g028115m, orange1.1g024671m
  Homologues of uncharacterized protein ycf39 (LOC_OS08G44000.1) = any of orange1.1g024290m, orange1.1g021832m, orange1.1g015872m
  Homologues of glyceraldehyde-3-phosphate dehydrogenase (LOC_OS04G40950.1) = any of orange1.1g036908m, orange1.1g019933m, orange1.1g024565m, orange1.1g025639m, orange1.1g025476m, orange1.1g021899m, orange1.1g025368m, orange1.1g014424m, orange1.1g019445m, orange1.1g024629m, orange1.1g027805m, orange1.1g047709m, orange1.1g016451m, orange1.1g022491m
  Homologues of glyceraldehyde-3-phosphate dehydrogenase (LOC_OS08G03290.1) = any of orange1.1g036908m, orange1.1g019933m, orange1.1g024565m, orange1.1g025639m, orange1.1g025476m, orange1.1g021899m, orange1.1g025368m, orange1.1g014424m, orange1.1g019445m, orange1.1g024629m, orange1.1g027805m, orange1.1g047709m, orange1.1g016451m, orange1.1g022491m
Leads on, in another pathway, to: diaminopimelate aminotransferase plastidic

Step 5. diaminopimelate epimerase
L,L-diaminopimelate -> meso-diaminopimelate
Compartment: cytosol
Enzyme or catalyst: orange1.1g017920m, diaminopimelate epimerase activity (EC 5.1.1.7)
Where:
  L,L-diaminopimelate = LL-2,6-diaminopimelic acid
  meso-diaminopimelate = meso-2,6-diaminopimelic acid
Next: step 6
Leads on, in another pathway, to: diaminopimelate decarboxylase plastidic

Step 6. diaminopimelate decarboxylase
meso-diaminopimelate -> CO2 + L-Lys
Compartment: cytosol
Enzyme or catalyst: Homologues of pyridoxal-dependent decarboxylase protein (LOC_OS02G24354.1), diaminopimelate decarboxylase activity (EC 4.1.1.20)
Where:
  L-Lys = L-lysinium(1+)
  Homologues of pyridoxal-dependent decarboxylase protein (LOC_OS02G24354.1) = any of orange1.1g015304m, orange1.1g012098m, orange1.1g045356m, orange1.1g037610m

Participating genes (42): orange1.1g008621m, orange1.1g008693m, orange1.1g012098m, orange1.1g012808m, orange1.1g014424m, orange1.1g015304m, orange1.1g015441m, orange1.1g015872m, orange1.1g016451m, orange1.1g016545m, orange1.1g017153m, orange1.1g017920m, orange1.1g018253m, orange1.1g018295m, orange1.1g018443m, orange1.1g019445m, orange1.1g019933m, orange1.1g021832m, orange1.1g021865m, orange1.1g021899m, orange1.1g022057m, orange1.1g022250m, orange1.1g022491m, orange1.1g023678m, orange1.1g024290m, orange1.1g024565m, orange1.1g024629m, orange1.1g024671m, orange1.1g025154m, orange1.1g025368m, orange1.1g025476m, orange1.1g025639m, orange1.1g027650m, orange1.1g027747m, orange1.1g027805m, orange1.1g028115m, orange1.1g031216m, orange1.1g031341m, orange1.1g036908m, orange1.1g037610m, orange1.1g045356m, orange1.1g047709m

Name of the pathway: Lysine biosynthesis I
Plant Reactome R-CSI-1119273; GO: obsolete L-lysine biosynthetic process via diaminopimelate and N-succinyl-2-amino-6-ketopimelate (GO:0033359)

Parent pathway: Amino acid biosynthesis